# Carbapenem biosynthesis - Streptomyces pratensis
KEGG pathway sfa00332
Organism: Streptomyces pratensis (Prokaryotes > Bacteria > Actinomycetota > Streptomyces)
The steps and any description are KEGG's general ones. This genome's genes are matched to them by orthology.
Class: Metabolism > Biosynthesis of other secondary metabolites

[Reactions]
- (S)-1-Pyrroline-5-carboxylate + Malonyl-CoA => (2S,5S)-trans-Carboxymethylproline. Malonyl-CoA + (S)-1-Pyrroline-5-carboxylate + H2O <=> CoA + (2S,5S)-trans-Carboxymethylproline + CO2 (R10485, EC 2.3.1.226). Catalysed by carboxymethylproline synthase: Sfla_0164.
- (2S,5S)-trans-Carboxymethylproline => (3S,5S)-Carbapenam-3-carboxylic acid. ATP + (2S,5S)-trans-Carboxymethylproline <=> AMP + Diphosphate + (3S,5S)-Carbapenam-3-carboxylic acid (R10556, EC 6.3.3.6). Catalysed by carbapenam-3-carboxylate synthase: Sfla_0156.
- Pantetheine + (3S,5S)-Carbapenam-3-carboxylic acid => (2R,3R,5R)-2-(S-Pantetheinyl)-carbapenam-3-carboxylate. Pantetheine + (3S,5S)-Carbapenam-3-carboxylic acid + S-Adenosyl-L-methionine <=> (2R,3R,5S)-2-(S-Pantetheinyl)-carbapenam-3-carboxylate + 5'-Deoxyadenosine + L-Methionine (R13537, EC 4.4.1.44). Catalysed by 2-(S-pantetheinyl)-carbapenam-3-carboxylate synthase: Sfla_0157.
- (5R)-Carbapen-2-em-3-carboxylate + Pantetheine => 6-Desethyl-OA-6129 A. Pantetheine + (5R)-Carbapen-2-em-3-carboxylate + S-Adenosyl-L-methionine <=> 6-Desethyl-OA-6129 A + 5'-Deoxyadenosine + L-Methionine (R13538, EC 4.4.1.44). Catalysed by 2-(S-pantetheinyl)-carbapenam-3-carboxylate synthase: Sfla_0157.
- L-Glutamate => L-Glutamyl 5-phosphate. ATP + L-Glutamate <=> ADP + L-Glutamyl 5-phosphate (R00239, EC 2.7.2.11). Catalysed by glutamate 5-kinase: Sfla_4299.
- L-Glutamyl 5-phosphate => L-Glutamate 5-semialdehyde. L-Glutamate 5-semialdehyde + Orthophosphate + NADP+ <=> L-Glutamyl 5-phosphate + NADPH + H+ (R03313, EC 1.2.1.41). Catalysed by glutamate-5-semialdehyde dehydrogenase: Sfla_4301.
- N-Acetylthienamycin <=> Thienamycin. Acetyl-CoA + Thienamycin <=> CoA + N-Acetylthienamycin (R10745, EC 2.3.1.-). Catalysed by N-acetyltransferase: Sfla_0163.
- CoA => Pantetheine 4'-phosphate. CoA + H2O <=> Pantetheine 4'-phosphate + Adenosine 3',5'-bisphosphate (R10747, EC 3.6.1.77). Catalysed by coenzyme A diphosphatase: Sfla_0150.
- Pantetheine 4'-phosphate => Pantetheine. Pantetheine 4'-phosphate + H2O <=> Pantetheine + Orthophosphate (R10748, EC 3.1.3.110). Catalysed by 4'-phosphopantetheine phosphatase: Sfla_0161.
- OA-6129 A => OA-6129 B2. OA-6129 A + 2-Oxoglutarate + Oxygen <=> OA-6129 B2 + Succinate + CO2 (R10735, EC 1.14.20.-). Catalysed by 2-oxoglutarate-dependent dioxygenase: Sfla_0152.
- OA-6129 B2 <=> OA-6129 B1 (R10750). Catalysed by putative hydratase: Sfla_0151.
- OA-6129 B1 => OA-6129 C. 3'-Phosphoadenylyl sulfate + OA-6129 B1 <=> Adenosine 3',5'-bisphosphate + OA-6129 C (R10751, EC 2.8.2.-). Catalysed by putative sulfotransferase: Sfla_0165.
- OA-6129 C => Deacetylepithienamycin F. OA-6129 C + H2O <=> Deacetylepithienamycin F + Pantothenate (R10752, EC 3.5.1.-). Catalysed by putative pantetheine hydrolase: Sfla_0149.
- Deacetylepithienamycin F => Epithienamycin F. Acetyl-CoA + Deacetylepithienamycin F <=> CoA + Epithienamycin F (R10746, EC 2.3.1.-). Catalysed by N-acetyltransferase: Sfla_0163.
- Epithienamycin F => Epithienamycin E. Epithienamycin F + 2-Oxoglutarate + Oxygen <=> Epithienamycin E + Succinate + CO2 + H2O (R10741, EC 1.14.20.-). Catalysed by 2-oxoglutarate-dependent dioxygenase: Sfla_0162.
- Epithienamycin E => MM 4550. Epithienamycin E + 2-Oxoglutarate + Oxygen <=> MM 4550 + Succinate + CO2 (R10742, EC 1.14.20.-). Catalysed by 2-oxoglutarate-dependent dioxygenase: Sfla_0162.
- 2,3-Dihydrothienamycin => Thienamycin. 2,3-Dihydrothienamycin + 2-Oxoglutarate + Oxygen <=> Thienamycin + Succinate + CO2 + H2O (R10740, EC 1.14.20.-). Catalysed by 2-oxoglutarate-dependent dioxygenase: Sfla_0162.
- C23073 => 8-Dehydroxythienamycin. C23073 + H2O <=> 8-Dehydroxythienamycin + Pantothenate (R13547). Catalysed by putative pantetheine hydrolase: Sfla_0149.
- 8-Dehydroxythienamycin => PS-5. 8-Dehydroxythienamycin + Acetyl-CoA <=> PS-5 + CoA (R13548, EC 2.3.1.-). Catalysed by N-acetyltransferase: Sfla_0163.
- 8-Dehydroxythienamycin => Thienamycin. 8-Dehydroxythienamycin + 2-Oxoglutarate + Oxygen <=> Thienamycin + Succinate + CO2 (R13553, EC 1.14.20.-). Catalysed by 2-oxoglutarate-dependent dioxygenase: Sfla_0152.

[Other genes on the map]
- Sfla_0153: Radical SAM domain protein [K18564; EC 2.1.1.-]
